Organism: Thalassovita litoralis. Proteins placed by automatic annotation (unreviewed entries).

Sub-pathway: (R)-pantoate from 3-methyl-2-oxobutanoate
Step 1 of 2: 3-methyl-2-oxobutanoate hydroxymethyltransferase (EC 2.1.2.11). Genes: panB (SAMN06265173_102227, A0A521B8W4)
  (6R)-5,10-methylene-5,6,7,8-tetrahydrofolate + 3-methyl-2-oxobutanoate + H2O = 2-dehydropantoate + (6S)-5,6,7,8-tetrahydrofolate [RHEA:11824]
Step 2 of 2: 2-dehydropantoate 2-reductase (EC 1.1.1.169). Genes: SAMN06265173_11278 (A0A521DUS7)
  (R)-pantoate + NADP(+) = 2-dehydropantoate + NADPH + H(+) [RHEA:16233]

Sub-pathway: (R)-pantothenate from (R)-pantoate and beta-alanine
Step 1 of 1: pantoate--beta-alanine ligase (AMP-forming) (EC 6.3.2.1). Genes: panC (SAMN06265173_102228, A0A521B8U6)
  (R)-pantoate + beta-alanine + ATP = (R)-pantothenate + AMP + diphosphate + H(+) [RHEA:10912]

Pathway: (R)-pantothenate biosynthesis (cofactor biosynthesis) in Thalassovita litoralis.
